A KEGG organism pathway
Organism: Rhizobium bangladeshense (Prokaryotes > Bacteria > Alphaproteobacteria > Rhizobium)
Derived from the reference map by orthology, which does not show that the pathway is active here.
Only part of this genome's gene assignments is listed here.

Reaction sequence 1:
(1) Propanoyl-CoA => (S)-Methylmalonyl-CoA. ATP + Propanoyl-CoA + HCO3- <=> ADP + Orthophosphate + (S)-Methylmalonyl-CoA (R01859, EC 6.4.1.3). Catalysed by propionyl-CoA carboxylase alpha subunit: J2J98_11175; propionyl-CoA carboxylase beta subunit: J2J98_11205; acetyl-CoA/propionyl-CoA/long-chain acyl-CoA carboxylase, biotin carboxylase, biotin carboxyl carrier protein: J2J98_27345.
(2) (S)-Methylmalonyl-CoA <=> (R)-Methylmalonyl-CoA. (R)-Methylmalonyl-CoA <=> (S)-Methylmalonyl-CoA (R02765, EC 5.1.99.1). Catalysed by methylmalonyl-CoA/ethylmalonyl-CoA epimerase: mce (J2J98_08060).
(3) (R)-Methylmalonyl-CoA <=> Succinyl-CoA (R00833, EC 5.4.99.2). Catalysed by methylmalonyl-CoA mutase: scpA (J2J98_29275).

Further reactions:
Propanoyl-CoA <=> Propenoyl-CoA. Electron-transferring flavoprotein + Propanoyl-CoA <=> Reduced electron-transferring flavoprotein + Propenoyl-CoA (R04432, EC 1.3.8.1). Catalysed by butyryl-CoA dehydrogenase: J2J98_28085.
Propenoyl-CoA <=> 3-Hydroxypropionyl-CoA. 3-Hydroxypropionyl-CoA <=> Propenoyl-CoA + H2O (R03045, EC 4.2.1.17). Catalysed by enoyl-CoA hydratase: J2J98_01755; 3-hydroxyacyl-CoA dehydrogenase / enoyl-CoA hydratase / 3-hydroxybutyryl-CoA epimerase: J2J98_02715.
3-Oxopropanoate => Acetyl-CoA. 3-Oxopropanoate + CoA + NAD+ <=> Acetyl-CoA + CO2 + NADH + H+ (R00705, EC 1.2.1.18, 1.2.1.27). Catalysed by malonate-semialdehyde dehydrogenase (acetylating) / methylmalonate-semialdehyde dehydrogenase: J2J98_03640.
3-Oxopropanoate => Acetyl-CoA. 3-Oxopropanoate + CoA + NADP+ <=> Acetyl-CoA + CO2 + NADPH + H+ (R00706, EC 1.2.1.18). Catalysed by malonate-semialdehyde dehydrogenase (acetylating) / methylmalonate-semialdehyde dehydrogenase: J2J98_03640.
(Z)-But-2-ene-1,2,3-tricarboxylate <=> (2S,3R)-3-Hydroxybutane-1,2,3-tricarboxylate. (2S,3R)-3-Hydroxybutane-1,2,3-tricarboxylate <=> (Z)-But-2-ene-1,2,3-tricarboxylate + H2O (R04425, EC 4.2.1.99). Catalysed by aconitate hydratase A / 2-methylisocitrate dehydratase: acnA (J2J98_20065).
(2S,3R)-3-Hydroxybutane-1,2,3-tricarboxylate <=> Succinate. (2S,3R)-3-Hydroxybutane-1,2,3-tricarboxylate <=> Pyruvate + Succinate (R00409, EC 4.1.3.30). Catalysed by isocitrate/methylisocitrate lyase: aceA (J2J98_03565).
Propanoyl-CoA <=> Propionyladenylate. Propionyladenylate + CoA <=> AMP + Propanoyl-CoA (R00926, EC 6.2.1.1, 6.2.1.17). Catalysed by acetyl-CoA synthetase: J2J98_19175, acs (J2J98_20890); propionyl-CoA synthetase: J2J98_20900.
Propionyladenylate <=> Propanoate. ATP + Propanoate <=> Diphosphate + Propionyladenylate (R01354, EC 6.2.1.1, 6.2.1.17). Catalysed by acetyl-CoA synthetase: J2J98_19175, acs; propionyl-CoA synthetase: J2J98_20900.
Thiamin diphosphate + 2-Oxobutanoate => 2-(alpha-Hydroxypropyl)thiamine diphosphate. 2-Oxobutanoate + Thiamin diphosphate <=> 2-(alpha-Hydroxypropyl)thiamine diphosphate + CO2 (R10996, EC 1.2.4.4). Catalysed by 2-oxoisovalerate dehydrogenase E1 component subunit alpha: J2J98_28090; 2-oxoisovalerate dehydrogenase E1 component subunit beta: J2J98_28095.
2-(alpha-Hydroxypropyl)thiamine diphosphate + Enzyme N6-(lipoyl)lysine <=> Enzyme N6-(S-propyldihydrolipoyl)lysine + Thiamin diphosphate (R10997, EC 1.2.4.4). Catalysed by 2-oxoisovalerate dehydrogenase E1 component subunit alpha: J2J98_28090; 2-oxoisovalerate dehydrogenase E1 component subunit beta: J2J98_28095.
Enzyme N6-(S-propyldihydrolipoyl)lysine => Enzyme N6-(dihydrolipoyl)lysine + Propanoyl-CoA. Propanoyl-CoA + Enzyme N6-(dihydrolipoyl)lysine <=> CoA + Enzyme N6-(S-propyldihydrolipoyl)lysine (R10998, EC 2.3.1.168). Catalysed by 2-oxoisovalerate dehydrogenase E2 component (dihydrolipoyl transacylase): J2J98_28100.
Enzyme N6-(dihydrolipoyl)lysine => Enzyme N6-(lipoyl)lysine. Enzyme N6-(dihydrolipoyl)lysine + NAD+ <=> Enzyme N6-(lipoyl)lysine + NADH + H+ (R07618, EC 1.8.1.4). Catalysed by dihydrolipoyl dehydrogenase: lpdA (J2J98_10030), J2J98_19765, lpdA (J2J98_28105).
Propanoate <=> Propanoyl-CoA. Acetyl-CoA + Propanoate <=> Acetate + Propanoyl-CoA (R00928, EC 2.8.3.1). Catalysed by propionate CoA-transferase: J2J98_08560, J2J98_23835.
Propanoate <=> Propanoyl phosphate. ATP + Propanoate <=> ADP + Propanoyl phosphate (R01353, EC 2.7.2.1). Catalysed by acetate kinase: J2J98_17440.
3-Oxopropanoate <=> beta-Alanine. L-Alanine + 3-Oxopropanoate <=> Pyruvate + beta-Alanine (R00907, EC 2.6.1.18). Catalysed by beta-alanine--pyruvate transaminase: J2J98_15560, J2J98_22855.
beta-Alanine <=> 3-Oxopropanoate. beta-Alanine + 2-Oxoglutarate <=> 3-Oxopropanoate + L-Glutamate (R00908, EC 2.6.1.19). Catalysed by 4-aminobutyrate aminotransferase: J2J98_00470.
Acetyl-CoA => Malonyl-CoA. ATP + Acetyl-CoA + HCO3- <=> ADP + Orthophosphate + Malonyl-CoA (R00742, EC 6.4.1.2). Catalysed by acetyl-CoA carboxylase, biotin carboxylase subunit: accC (J2J98_09465); acetyl-CoA carboxylase carboxyl transferase subunit alpha: J2J98_19460; acetyl-CoA carboxylase carboxyl transferase subunit beta: J2J98_00115; acetyl-CoA/propionyl-CoA/long-chain acyl-CoA carboxylase, biotin carboxylase, biotin carboxyl carrier protein: J2J98_27345.
Malonyl-CoA => Acetyl-CoA. Malonyl-CoA <=> Acetyl-CoA + CO2 (R00233, EC 4.1.1.9). Catalysed by malonyl-CoA decarboxylase: J2J98_04510.
(S)-Methylmalonate semialdehyde => Propanoyl-CoA. (S)-Methylmalonate semialdehyde + CoA + NAD+ <=> Propanoyl-CoA + CO2 + NADH + H+ (R00935, EC 1.2.1.27). Catalysed by malonate-semialdehyde dehydrogenase (acetylating) / methylmalonate-semialdehyde dehydrogenase: J2J98_03640.
Succinate <=> Succinyl-CoA. ATP + Succinate + CoA <=> ADP + Orthophosphate + Succinyl-CoA (R00405, EC 6.2.1.5). Catalysed by succinyl-CoA synthetase alpha subunit: sucD (J2J98_19800); succinyl-CoA synthetase beta subunit: sucC (J2J98_19805).
Glycerone phosphate => Methylglyoxal. Glycerone phosphate <=> Methylglyoxal + Orthophosphate (R01016, EC 4.2.3.3). Catalysed by methylglyoxal synthase: J2J98_00880.
(S)-Lactate <=> Lactoyl-CoA. Lactoyl-CoA + Propanoate <=> (S)-Lactate + Propanoyl-CoA (R01449, EC 2.8.3.1). Catalysed by propionate CoA-transferase: J2J98_08560, J2J98_23835.

Name of this pathway: Propanoate metabolism - Rhizobium bangladeshense
KEGG pathway rban00640
Class: Metabolism > Carbohydrate metabolism

Modules complete in this genome:
Propanoyl-CoA metabolism, propanoyl-CoA => succinyl-CoA (M00741)
